A KEGG organism pathway
Organism: Richelia sinica (Prokaryotes > Bacteria > Cyanobacteriota > Richelia)
Derived from the reference map by orthology, which does not show that the pathway is active here.
Only part of this genome's gene assignments is listed here.

Reaction sequence 1 (genes listed for only part of it):
(1) D-Glucose 1-phosphate => UDP-glucose. UTP + D-Glucose 1-phosphate <=> Diphosphate + UDP-glucose (R00289, EC 2.7.7.9). Catalysed by UTP---glucose-1-phosphate uridylyltransferase: B6N60_02594.
(2) UDP-glucose => UDP-6-sulfoquinovose. UDP-glucose + Sulfite <=> UDP-6-sulfoquinovose + H2O (R05775, EC 3.13.1.1). Catalysed by UDP-sulfoquinovose synthase: B6N60_02753.
(3) UDP-6-sulfoquinovose + 1,2-Diacyl-sn-glycerol => Sulfoquinovosyldiacylglycerol. Reaction R06867.

The pathway described above: Sulfoquinovose metabolism - Richelia sinica
KEGG pathway rsin00566
